# Novobiocin biosynthesis - Dyadobacter sandarakinus
KEGG pathway dsn00401
Organism: Dyadobacter sandarakinus (Prokaryotes > Bacteria > Bacteroidota > Dyadobacter)
Genes are placed on KEGG's reference pathway by orthology. The organism may not use every step.
Only part of this genome's gene assignments is listed here.
Class: Metabolism > Biosynthesis of other secondary metabolites

[Reactions]
- L-Tyrosine <=> 3-(4-Hydroxyphenyl)pyruvate. L-Tyrosine + 2-Oxoglutarate <=> 3-(4-Hydroxyphenyl)pyruvate + L-Glutamate (R00734, EC 2.6.1.1, 2.6.1.9). Catalysed by aspartate aminotransferase: HWI92_19440; histidinol-phosphate aminotransferase: HWI92_05135, hisC (HWI92_05335), HWI92_24430.
- Prephenate => 3-(4-Hydroxyphenyl)pyruvate. Prephenate + NAD+ <=> 3-(4-Hydroxyphenyl)pyruvate + CO2 + NADH + H+ (R01728, EC 1.3.1.12). Catalysed by prephenate dehydrogenase: HWI92_14810.
